# Amino acid metabolism > biosynthesis > serine family > non-photorespiratory serine > phosphoglycerate dehydrogenase

Organism: Sequoiadendron giganteum
Source: MapMan bin assignment (PLAZA 5.0)

Genes assigned to this bin (2):
- SEGI_18069
- SEGI_25928

Identifier: 4.1.4.1.1
Parent bin: Amino acid metabolism > biosynthesis > serine family > non-photorespiratory serine
